GMP biosynthesis in Gallaecimonas xiamenensis 3-C-1

Class: Purine metabolism. Proteins placed by automatic annotation (unreviewed entries).

Sub-pathway: GMP from XMP (L-Gln route)
Step 1 of 1: GMP synthase (glutamine-hydrolyzing) (EC 6.3.5.2). Genes: guaA (B3C1_08721, K2JI94)
  XMP + L-glutamine + ATP + H2O = GMP + L-glutamate + AMP + diphosphate + 2 H(+) [RHEA:11680]
